Propanoate metabolism - Thiorhodovibrio winogradskyi
KEGG pathway twg00640
Organism: Thiorhodovibrio winogradskyi (Prokaryotes > Bacteria > other Gammaproteobacteria > Thiorhodovibrio)
Genes are placed on KEGG's reference pathway by orthology. The organism may not use every step.
Class: Metabolism > Carbohydrate metabolism

[Reactions]
  Oxaloacetate + Propanoyl-CoA <=> 2-Methylcitrate. 2-Methylcitrate + CoA <=> Propanoyl-CoA + Oxaloacetate + H2O (R00931, EC 2.3.3.5). Catalysed by 2-methylcitrate synthase: prpC (Thiowin_03047).
  2-Methylcitrate => (Z)-But-2-ene-1,2,3-tricarboxylate. 2-Methylcitrate <=> (Z)-But-2-ene-1,2,3-tricarboxylate + H2O (R04424, EC 4.2.1.79). Catalysed by 2-methylcitrate dehydratase: prpD (Thiowin_03046).
  (Z)-But-2-ene-1,2,3-tricarboxylate <=> (2S,3R)-3-Hydroxybutane-1,2,3-tricarboxylate. (2S,3R)-3-Hydroxybutane-1,2,3-tricarboxylate <=> (Z)-But-2-ene-1,2,3-tricarboxylate + H2O (R04425, EC 4.2.1.99). Catalysed by aconitate hydratase A / 2-methylisocitrate dehydratase: acnA (Thiowin_04240).
  (2S,3R)-3-Hydroxybutane-1,2,3-tricarboxylate <=> Succinate. (2S,3R)-3-Hydroxybutane-1,2,3-tricarboxylate <=> Pyruvate + Succinate (R00409, EC 4.1.3.30). Catalysed by methylisocitrate lyase: prpB (Thiowin_03048).
  Propanoyl-CoA <=> Propionyladenylate. Propionyladenylate + CoA <=> AMP + Propanoyl-CoA (R00926, EC 6.2.1.1, 6.2.1.17). Catalysed by acetyl-CoA synthetase: acsA_2 (Thiowin_02135); propionyl-CoA synthetase: acsA_1 (Thiowin_00842).
  Propionyladenylate <=> Propanoate. ATP + Propanoate <=> Diphosphate + Propionyladenylate (R01354, EC 6.2.1.1, 6.2.1.17). Catalysed by acetyl-CoA synthetase: acsA_2; propionyl-CoA synthetase: acsA_1.
  Propanoyl-CoA => 2-Oxobutanoate. 2 Oxidized ferredoxin + 2-Oxobutanoate + CoA <=> 2 Reduced ferredoxin + Propanoyl-CoA + CO2 + 2 H+ (R01199, EC 1.2.7.1). Catalysed by pyruvate ferredoxin oxidoreductase beta subunit: porB_2 (Thiowin_01929).
  Propanoyl phosphate <=> Propanoyl-CoA. Propanoyl-CoA + Orthophosphate <=> Propanoyl phosphate + CoA (R00921, EC 2.3.1.8). Catalysed by phosphate acetyltransferase: pta (Thiowin_03934).
  Enzyme N6-(dihydrolipoyl)lysine => Enzyme N6-(lipoyl)lysine. Enzyme N6-(dihydrolipoyl)lysine + NAD+ <=> Enzyme N6-(lipoyl)lysine + NADH + H+ (R07618, EC 1.8.1.4). Catalysed by dihydrolipoyl dehydrogenase: lpdA (Thiowin_02982), merA (Thiowin_03809).
  Propanoate <=> Propanoyl phosphate. ATP + Propanoate <=> ADP + Propanoyl phosphate (R01353, EC 2.7.2.1). Catalysed by acetate kinase: ackA (Thiowin_03935).
  Propenoyl-CoA => Propanoyl-CoA. Propanoyl-CoA + NADP+ <=> Propenoyl-CoA + NADPH + H+ (R00919, EC 1.3.1.-). Catalysed by acrylyl-CoA reductase (NADPH): acuI (Thiowin_00422).
  beta-Alanine <=> 3-Oxopropanoate. beta-Alanine + 2-Oxoglutarate <=> 3-Oxopropanoate + L-Glutamate (R00908, EC 2.6.1.19). Catalysed by 4-aminobutyrate aminotransferase / (S)-3-amino-2-methylpropionate transaminase / 5-aminovalerate transaminase: gabT (Thiowin_00893).
  Acetyl-CoA => Malonyl-CoA. ATP + Acetyl-CoA + HCO3- <=> ADP + Orthophosphate + Malonyl-CoA (R00742, EC 6.4.1.2). Catalysed by acetyl-CoA carboxylase, biotin carboxylase subunit: accC (Thiowin_01627); acetyl-CoA carboxylase carboxyl transferase subunit alpha: accA (Thiowin_02644); acetyl-CoA carboxylase carboxyl transferase subunit beta: accD (Thiowin_01915); acetyl-CoA carboxylase biotin carboxyl carrier protein: accB (Thiowin_01628).
  Succinate <=> Succinyl-CoA. ATP + Succinate + CoA <=> ADP + Orthophosphate + Succinyl-CoA (R00405, EC 6.2.1.5). Catalysed by succinyl-CoA synthetase alpha subunit: sucD (Thiowin_05000); succinyl-CoA synthetase beta subunit: sucC (Thiowin_05001).
